Organism: Manacus vitellinus. Proteins placed by automatic annotation (unreviewed entries).

Member: alkylglycerone-phosphate synthase (EC 2.5.1.26). Genes: N305_06647 (A0A093QKJ2)
  a long chain fatty alcohol + a 1-acylglycerone 3-phosphate = a 1-O-alkylglycerone 3-phosphate + a long-chain fatty acid + H(+) [RHEA:36171]
  1-hexadecanoylglycerone 3-phosphate + a long-chain fatty acid = a 1-acylglycerone 3-phosphate + hexadecanoate [RHEA:40727]
  1-hexadecanoylglycerone 3-phosphate + hexadecan-1-ol = 1-O-hexadecylglycerone 3-phosphate + hexadecanoate + H(+) [RHEA:40659]

Pathway: ether lipid biosynthesis (glycerolipid metabolism) in Manacus vitellinus.
